A KEGG organism pathway
Organism: Leishmania major (Eukaryotes > Protists > Euglenozoa > Kinetoplasts)
Derived from the reference map by orthology, which does not show that the pathway is active here.

## Reaction sequence 1
(1) Propanoyl-CoA => (S)-Methylmalonyl-CoA. ATP + Propanoyl-CoA + HCO3- <=> ADP + Orthophosphate + (S)-Methylmalonyl-CoA (R01859, EC 6.4.1.3). Catalysed by propionyl-CoA carboxylase alpha subunit: LMJF_01_0050; propionyl-CoA carboxylase beta subunit: LMJF_28_0490.
(2) (S)-Methylmalonyl-CoA <=> (R)-Methylmalonyl-CoA. (R)-Methylmalonyl-CoA <=> (S)-Methylmalonyl-CoA (R02765, EC 5.1.99.1). Catalysed by methylmalonyl-CoA/ethylmalonyl-CoA epimerase: LMJF_26_0020.
(3) (R)-Methylmalonyl-CoA <=> Succinyl-CoA (R00833, EC 5.4.99.2). Catalysed by methylmalonyl-CoA mutase: LMJF_27_0300.

## Further reactions
* Propenoyl-CoA <=> 3-Hydroxypropionyl-CoA. 3-Hydroxypropionyl-CoA <=> Propenoyl-CoA + H2O (R03045, EC 4.2.1.17). Catalysed by enoyl-CoA hydratase: LMJF_29_2310.
* 3-Hydroxypropionyl-CoA => 3-Hydroxypropanoate. 3-Hydroxypropanoate + CoA <=> 3-Hydroxypropionyl-CoA + H2O (R03158, EC 3.1.2.4). Catalysed by 3-hydroxyisobutyryl-CoA hydrolase: LMJF_32_3680, LMJF_32_3650, LMJF_32_3660, LMJF_32_3670.
* Propanoyl-CoA <=> Propionyladenylate. Propionyladenylate + CoA <=> AMP + Propanoyl-CoA (R00926, EC 6.2.1.1). Catalysed by acetyl-CoA synthetase: LMJF_23_0710, LMJF_23_0540.
* Propionyladenylate <=> Propanoate. ATP + Propanoate <=> Diphosphate + Propionyladenylate (R01354, EC 6.2.1.1). Catalysed by acetyl-CoA synthetase: LMJF_23_0710, LMJF_23_0540.
* Thiamin diphosphate + 2-Oxobutanoate => 2-(alpha-Hydroxypropyl)thiamine diphosphate. 2-Oxobutanoate + Thiamin diphosphate <=> 2-(alpha-Hydroxypropyl)thiamine diphosphate + CO2 (R10996, EC 1.2.4.4). Catalysed by 2-oxoisovalerate dehydrogenase E1 component subunit alpha: LMJF_21_1430; 2-oxoisovalerate dehydrogenase E1 component subunit beta: LMJF_35_0050.
* 2-(alpha-Hydroxypropyl)thiamine diphosphate + Enzyme N6-(lipoyl)lysine <=> Enzyme N6-(S-propyldihydrolipoyl)lysine + Thiamin diphosphate (R10997, EC 1.2.4.4). Catalysed by 2-oxoisovalerate dehydrogenase E1 component subunit alpha: LMJF_21_1430; 2-oxoisovalerate dehydrogenase E1 component subunit beta: LMJF_35_0050.
* Enzyme N6-(S-propyldihydrolipoyl)lysine => Enzyme N6-(dihydrolipoyl)lysine + Propanoyl-CoA. Propanoyl-CoA + Enzyme N6-(dihydrolipoyl)lysine <=> CoA + Enzyme N6-(S-propyldihydrolipoyl)lysine (R10998, EC 2.3.1.168). Catalysed by 2-oxoisovalerate dehydrogenase E2 component (dihydrolipoyl transacylase): LMJF_05_0180.
* Enzyme N6-(dihydrolipoyl)lysine => Enzyme N6-(lipoyl)lysine. Enzyme N6-(dihydrolipoyl)lysine + NAD+ <=> Enzyme N6-(lipoyl)lysine + NADH + H+ (R07618, EC 1.8.1.4). Catalysed by dihydrolipoyl dehydrogenase: LMJF_31_2650, GCVL-2 (LMJF_32_3310), LMJF_31_2640, GCVL-1 (LMJF_29_1830).
* Acetyl-CoA => Malonyl-CoA. ATP + Acetyl-CoA + HCO3- <=> ADP + Orthophosphate + Malonyl-CoA (R00742, EC 6.4.1.2). Catalysed by acetyl-CoA carboxylase / biotin carboxylase 1: LMJF_31_2970.
* Malonyl-CoA => Acetyl-CoA. Malonyl-CoA <=> Acetyl-CoA + CO2 (R00233, EC 4.1.1.9). Catalysed by malonyl-CoA decarboxylase: LMJF_07_0730.
* Succinate <=> Succinyl-CoA. GTP + Succinate + CoA <=> GDP + Orthophosphate + Succinyl-CoA (R00432, EC 6.2.1.4). Catalysed by succinyl-CoA synthetase alpha subunit: LMJF_25_2140, LMJF_25_2130; succinyl-CoA synthetase beta subunit: LMJF_36_2950.

Name of this pathway: Propanoate metabolism - Leishmania major
KEGG pathway lma00640
Class: Metabolism > Carbohydrate metabolism

## Modules complete in this genome
* Propanoyl-CoA metabolism, propanoyl-CoA => succinyl-CoA (M00741)
